Urea degradation in Scytalidium lignicola

Class: Nitrogen metabolism. Proteins placed by automatic annotation (unreviewed entries).

Sub-pathway: CO(2) and NH(3) from urea (urease route)
Step 1 of 1: urease (EC 3.5.1.5). Genes: B7463_g2299 (A0A3E2HL36)
  urea + 2 H2O + H(+) = hydrogencarbonate + 2 NH4(+) [RHEA:20557]
